O-Antigen nucleotide sugar biosynthesis - Pseudophryne corroboree (corroboree frog)
KEGG pathway pcob00541
Organism: Pseudophryne corroboree (corroboree frog) (Eukaryotes > Animals > Amphibians > Anura)
The steps and any description are KEGG's general ones. This genome's genes are matched to them by orthology.
Class: Metabolism > Glycan biosynthesis and metabolism

## GDP-L-Fuc biosynthesis, GDP-Man => GDP-L-Fuc (module M01016, complete in this genome)
(1) GDP-mannose => GDP-4-dehydro-6-deoxy-D-mannose. GDP-mannose <=> GDP-4-dehydro-6-deoxy-D-mannose + H2O (R00888, EC 4.2.1.47). Catalysed by GDPmannose 4,6-dehydratase: GMDS (134927923).
(2) GDP-4-dehydro-6-deoxy-D-mannose => GDP-L-fucose. GDP-L-fucose + NADP+ <=> GDP-4-dehydro-6-deoxy-D-mannose + NADPH + H+ (R05692, EC 1.1.1.271). Catalysed by GDP-L-fucose synthase: GFUS (134927110).

## CMP-Neu5Ac/Neu5Gc biosynthesis, animals, UDP-GlcNAc => CMP-Neu5Ac => CMP-Neu5Gc (module M00955, partly present)
(1) UDP-N-acetyl-alpha-D-glucosamine => N-Acetyl-D-mannosamine. UDP-N-acetyl-alpha-D-glucosamine + H2O <=> N-Acetyl-D-mannosamine + UDP (R00414, EC 3.2.1.183). Catalysed by bifunctional UDP-N-acetylglucosamine 2-epimerase / N-acetylmannosamine kinase: GNE (134905341).
(2) N-Acetyl-D-mannosamine => N-Acetyl-D-mannosamine 6-phosphate. ATP + N-Acetyl-D-mannosamine <=> ADP + N-Acetyl-D-mannosamine 6-phosphate (R02705, EC 2.7.1.60). Catalysed by bifunctional UDP-N-acetylglucosamine 2-epimerase / N-acetylmannosamine kinase: GNE.
(3) N-Acetyl-D-mannosamine 6-phosphate <=> N-Acetylneuraminate 9-phosphate. N-Acetylneuraminate 9-phosphate + Orthophosphate <=> N-Acetyl-D-mannosamine 6-phosphate + Phosphoenolpyruvate + H2O (R04435, EC 2.5.1.56, 2.5.1.57). Catalysed by sialic acid synthase: NANS (134905454).
(4) N-Acetylneuraminate 9-phosphate => N-Acetylneuraminate. Reaction R01805. No gene is listed for this step.
(5) N-Acetylneuraminate <=> CMP-N-acetylneuraminate. Reaction R01117. No gene is listed for this step.
(6) CMP-N-acetylneuraminate => CMP-N-glycoloylneuraminate. CMP-N-acetylneuraminate + 2 Ferrocytochrome b5 + Oxygen + 2 H+ <=> CMP-N-glycoloylneuraminate + 2 Ferricytochrome b5 + H2O (R01115, EC 1.14.18.2). Catalysed by CMP-N-acetylneuraminate monooxygenase: 134929630.

## Further reactions
* UDP-glucose => UDP-glucuronate. UDP-glucose + H2O + 2 NAD+ <=> UDP-glucuronate + 2 NADH + 2 H+ (R00286, EC 1.1.1.22). Catalysed by UDPglucose 6-dehydrogenase: UGDH (134927809), 134933530.
* D-Mannose 6-phosphate => 3-Deoxy-D-glycero-D-galacto-non-2-ulopyranosonate 9-phosphate. Phosphoenolpyruvate + D-Mannose 6-phosphate + H2O <=> 3-Deoxy-D-glycero-D-galacto-non-2-ulopyranosonate 9-phosphate + Orthophosphate (R11439, EC 2.5.1.132). Catalysed by sialic acid synthase: NANS.
* D-Mannose 1-phosphate <=> GDP-mannose. GTP + D-Mannose 1-phosphate <=> Diphosphate + GDP-mannose (R00885, EC 2.7.7.13). Catalysed by mannose-1-phosphate guanylyltransferase: GMPPA (134944916), GMPPB (134958697).
* Ferrocytochrome b5 + N-Acetylneuraminate => Ferricytochrome b5 + N-Glycoloyl-neuraminate. N-Acetylneuraminate + 2 Ferrocytochrome b5 + Oxygen + 2 H+ <=> N-Glycoloyl-neuraminate + 2 Ferricytochrome b5 + H2O (R01803, EC 1.14.18.2). Catalysed by CMP-N-acetylneuraminate monooxygenase: 134929630.
* D-Glucose 1-phosphate <=> UDP-glucose. UTP + D-Glucose 1-phosphate <=> Diphosphate + UDP-glucose (R00289, EC 2.7.7.9). Catalysed by UTP--glucose-1-phosphate uridylyltransferase: UGP2 (134910433).
* N-Acetyl-alpha-D-glucosamine 1-phosphate => UDP-N-acetyl-alpha-D-glucosamine. UTP + N-Acetyl-alpha-D-glucosamine 1-phosphate <=> Diphosphate + UDP-N-acetyl-alpha-D-glucosamine (R00416, EC 2.7.7.23). Catalysed by UDP-N-acetylglucosamine/UDP-N-acetylgalactosamine diphosphorylase: UAP1 (134957834).

## Modules complete in this genome
* GDP-L-Fuc biosynthesis, GDP-Man => GDP-L-Fuc (M01016)
